Organism: Oryza australiensis

Inferred computationally, by protein orthology, from the curated rice pathway; names of forms and residue numbers follow that pathway's proteins.

Steps (the source gives no order):

1. CDP-DAG synthesis
Equation: CTP [cytosol] + PA [cytosol] => CDP-DAG [endoplasmic reticulum membrane] + PPi [cytosol]
Catalyst: Homologues of phosphatidate cytidylyltransferase [endoplasmic reticulum membrane], phosphatidate cytidylyltransferase activity (EC 2.7.7.41)
Where:
  PA = phosphatidate(2-)
  CDP-DAG = CDP-diacylglycerol(2-)
  Homologues of phosphatidate cytidylyltransferase = any of AuLcomp27693_c0_seq6, AuLcomp13397_c0_seq1, AuLcomp27693_c0_seq3, AuLcomp13396_c0_seq1
Follows, from another pathway: Synthesis of phosphatidic acid
Leads on, in another pathway, to: Synthesis of phosphatidylserine

2. phosphatidyl-glycerol+CDP-diacylglycerol-->Cardiolipin+CMP
Equation: L-1-phosphatidyl-glycerol [mitochondrial inner membrane] + CDP-DAG [mitochondrial inner membrane] => cardiolipin [mitochondrial inner membrane] + CMP [mitochondrial matrix]
Catalyst: Homologues of cardiolipin synthase [mitochondrial inner membrane], cardiolipin synthase activity (EC 2.7.8)
Where:
  L-1-phosphatidyl-glycerol = an L-1-phosphatidyl-glycerol
  CMP = cytidine 5'-monophosphate(2-)
  Homologues of cardiolipin synthase = any of AuLcomp3917_c0_seq1, AuLcomp3921_c0_seq1

Genes (6): AuLcomp13396_c0_seq1, AuLcomp13397_c0_seq1, AuLcomp27693_c0_seq3, AuLcomp27693_c0_seq6, AuLcomp3917_c0_seq1, AuLcomp3921_c0_seq1

Pathway: Cardiolipin biosynthesis
Plant Reactome R-OAU-1119260; GO: cardiolipin biosynthetic process (GO:0032049)

Part of: Fatty acid and lipid metabolism